Clusters of the STRING functional association network
Organism: Eucalyptus grandis

RNA polymerase III complex: EUGRSUZ_L01795, EUGRSUZ_E03439, EUGRSUZ_K00171, EUGRSUZ_K00269, EUGRSUZ_J01004, EUGRSUZ_J02108, EUGRSUZ_H01260, EUGRSUZ_H03416, EUGRSUZ_G01038, EUGRSUZ_F01771, EUGRSUZ_F04451, EUGRSUZ_C02179, EUGRSUZ_C03553, EUGRSUZ_B01492, EUGRSUZ_A00795, A0A059DCX6
RNA polymerase III complex: EUGRSUZ_E03439, EUGRSUZ_K00171, EUGRSUZ_K00269, EUGRSUZ_J01004, EUGRSUZ_J02108, EUGRSUZ_H01260, EUGRSUZ_H03416, EUGRSUZ_G01038, EUGRSUZ_F04451, EUGRSUZ_C02179, EUGRSUZ_B01492
Mixed, incl. Transcription initiation from RNA polymerase III promoter, and RNA polymerases D: EUGRSUZ_E03439, EUGRSUZ_K00269, EUGRSUZ_H01260, EUGRSUZ_H03416, EUGRSUZ_F04451, EUGRSUZ_B01492
Transcription factor TFIIIB complex, and Transcription factor TFIIIC complex: EUGRSUZ_G01221, EUGRSUZ_E00987, EUGRSUZ_E03559, EUGRSUZ_A01623, EUGRSUZ_A02144
RNA Polymerase I Transcription Initiation: EUGRSUZ_L01842, EUGRSUZ_K01811, EUGRSUZ_J02557, EUGRSUZ_H00960, EUGRSUZ_H03897, EUGRSUZ_G01035, EUGRSUZ_G03213, EUGRSUZ_F02088, EUGRSUZ_F02832, EUGRSUZ_F03167, EUGRSUZ_E00855, EUGRSUZ_C01258, EUGRSUZ_A00030
Transcription initiation from RNA polymerase I promoter, and RNA polymerase I complex: EUGRSUZ_K01811, EUGRSUZ_J02557, EUGRSUZ_G03213, EUGRSUZ_F03167, EUGRSUZ_E00855
Cytosolic large ribosomal subunit: EUGRSUZ_L00023, EUGRSUZ_K00276, EUGRSUZ_J00099, EUGRSUZ_I02360, EUGRSUZ_H02787, EUGRSUZ_H03352, EUGRSUZ_H04551, EUGRSUZ_G01724, EUGRSUZ_G03042, EUGRSUZ_F01462, EUGRSUZ_D00478, EUGRSUZ_D01093
RNA polymerase I complex, and Pol I subunit A12, C-terminal zinc ribbon: EUGRSUZ_H03897, EUGRSUZ_G01035, EUGRSUZ_F02088, EUGRSUZ_F02832, EUGRSUZ_A00030
Elongin complex, and CTD phosphatase Fcp1: EUGRSUZ_K02984, EUGRSUZ_K02985, EUGRSUZ_C02509, EUGRSUZ_A01573, EUGRSUZ_A01953
Mixed, incl. Ribosomal protein L10, and Ribosomal protein L2, archaeal-type: EUGRSUZ_I02360, EUGRSUZ_G03042, EUGRSUZ_F01462, EUGRSUZ_D00478, EUGRSUZ_D01093
Mediator complex, and Regulation of meristem structural organization: EUGRSUZ_K01942, MED11, EUGRSUZ_K02351, EUGRSUZ_K02619, EUGRSUZ_K03289, EUGRSUZ_J01768, MED6, MED4, EUGRSUZ_J03177, EUGRSUZ_H00759, EUGRSUZ_H00687, EUGRSUZ_H01520, EUGRSUZ_H05079, EUGRSUZ_G00447, EUGRSUZ_G02030, EUGRSUZ_G02475, EUGRSUZ_F00079, EUGRSUZ_F01508, EUGRSUZ_F02473, EUGRSUZ_F03135, EUGRSUZ_E00136, EUGRSUZ_E01207, EUGRSUZ_E01767, EUGRSUZ_D00247, EUGRSUZ_D00642, EUGRSUZ_D01061, EUGRSUZ_D01709, EUGRSUZ_C00666, EUGRSUZ_C00665, EUGRSUZ_C02178, EUGRSUZ_C03287, EUGRSUZ_C04269, A0A059CX22, EUGRSUZ_C04279, MED10, A0A059CXL5, MED17, EUGRSUZ_B00471, EUGRSUZ_B00840, A0A059D3V5, A0A059D4B7, MED11-2, EUGRSUZ_B02747, EUGRSUZ_B02952, EUGRSUZ_B02949, EUGRSUZ_A01831, EUGRSUZ_A02508, EUGRSUZ_A02936
Mediator complex: EUGRSUZ_K01942, MED11, EUGRSUZ_K02351, EUGRSUZ_K02619, EUGRSUZ_K03289, EUGRSUZ_J01768, MED6, MED4, EUGRSUZ_J03177, EUGRSUZ_H00759, EUGRSUZ_H00687, EUGRSUZ_H01520, EUGRSUZ_H05079, EUGRSUZ_G00447, EUGRSUZ_G02030, EUGRSUZ_F00079, EUGRSUZ_F01508, EUGRSUZ_F02473, EUGRSUZ_F03135, EUGRSUZ_E00136, EUGRSUZ_E01207, EUGRSUZ_D00247, EUGRSUZ_D00642, EUGRSUZ_D01061, EUGRSUZ_C00666, EUGRSUZ_C00665, EUGRSUZ_C02178, EUGRSUZ_C03287, EUGRSUZ_C04269, A0A059CX22, EUGRSUZ_C04279, MED10, A0A059CXL5, MED17, EUGRSUZ_B00471, EUGRSUZ_B00840, A0A059D3V5, A0A059D4B7, MED11-2, EUGRSUZ_B02952, EUGRSUZ_B02949, EUGRSUZ_A02508, EUGRSUZ_A02936
Mediator complex: EUGRSUZ_K01942, MED6, EUGRSUZ_H00759, EUGRSUZ_H05079, EUGRSUZ_G02030, EUGRSUZ_F00079, EUGRSUZ_F01508, EUGRSUZ_C00666, EUGRSUZ_C00665, EUGRSUZ_C02178, EUGRSUZ_C03287, EUGRSUZ_C04269, A0A059CX22, EUGRSUZ_C04279, MED10, A0A059D3V5, A0A059D4B7, EUGRSUZ_B02952, EUGRSUZ_B02949, EUGRSUZ_A02508, EUGRSUZ_A02936
Mixed, incl. Core mediator complex, and Surfeit locus protein 5 subunit 22 of Mediator complex: MED6, EUGRSUZ_H00759, EUGRSUZ_H05079, EUGRSUZ_G02030, EUGRSUZ_F00079, EUGRSUZ_F01508, EUGRSUZ_C02178, EUGRSUZ_C03287, EUGRSUZ_C04279, MED10, A0A059D3V5, A0A059D4B7, EUGRSUZ_B02952, EUGRSUZ_B02949, EUGRSUZ_A02508, EUGRSUZ_A02936
Core mediator complex, and SMAD2/SMAD3:SMAD4 heterotrimer regulates transcription: MED6, EUGRSUZ_H00759, EUGRSUZ_H05079, EUGRSUZ_G02030, EUGRSUZ_F01508, MED10, A0A059D3V5, A0A059D4B7, EUGRSUZ_B02952, EUGRSUZ_A02508, EUGRSUZ_A02936
Core mediator complex, and Megasporocyte nucleus: MED6, EUGRSUZ_G02030, EUGRSUZ_F01508, MED10, EUGRSUZ_A02508, EUGRSUZ_A02936
Mediator complex: MED11, EUGRSUZ_K02351, EUGRSUZ_K02619, EUGRSUZ_J01768, MED4, EUGRSUZ_J03177, EUGRSUZ_H00687, EUGRSUZ_G00447, EUGRSUZ_F02473, EUGRSUZ_F03135, EUGRSUZ_E00136, EUGRSUZ_E01207, EUGRSUZ_D00247, EUGRSUZ_D00642, MED17, MED11-2
Mediator complex, subunit Med19, metazoa, and Mediator complex: EUGRSUZ_K02351, EUGRSUZ_K02619, EUGRSUZ_J01768, EUGRSUZ_J03177, EUGRSUZ_H00687, EUGRSUZ_G00447, EUGRSUZ_F02473, EUGRSUZ_E00136, EUGRSUZ_E01207, EUGRSUZ_D00247, EUGRSUZ_D00642
Positive regulation of carbohydrate metabolic process, and Mediator complex: EUGRSUZ_K02619, EUGRSUZ_J01768, EUGRSUZ_J03177, EUGRSUZ_G00447, EUGRSUZ_E00136, EUGRSUZ_D00642
Mediator complex protein , and Core mediator complex: MED11, MED4, EUGRSUZ_F03135, MED17, MED11-2
Mixed, incl. FCP1 homology domain, and DEP domain: EUGRSUZ_K02445, EUGRSUZ_K02986, EUGRSUZ_J01833, EUGRSUZ_H01998, EUGRSUZ_G01961, EUGRSUZ_G03062, EUGRSUZ_F00023, EUGRSUZ_F01607, EUGRSUZ_F02965, EUGRSUZ_F04387, EUGRSUZ_D00426, EUGRSUZ_B01503, EUGRSUZ_B02464, EUGRSUZ_B02803
DEP domain, and FCP1 homology domain: EUGRSUZ_K02445, EUGRSUZ_K02986, EUGRSUZ_J01833, EUGRSUZ_H01998, EUGRSUZ_G03062, EUGRSUZ_F00023, EUGRSUZ_F04387, EUGRSUZ_D00426
Mixed, incl. Processing of Intronless Pre-mRNAs, and Ribonuclease Z/Hydroxyacylglutathione hydrolase-like: EUGRSUZ_L01454, EUGRSUZ_K00143, EUGRSUZ_K00275, EUGRSUZ_K00140, EUGRSUZ_K02240, EUGRSUZ_K02539, EUGRSUZ_K02944, EUGRSUZ_K03335, EUGRSUZ_K03336, EUGRSUZ_K03334, EUGRSUZ_K03557, EUGRSUZ_J01305, EUGRSUZ_J01328, EUGRSUZ_J02933, EUGRSUZ_I01572, EUGRSUZ_I01567, EUGRSUZ_I01917, EUGRSUZ_H00229, EUGRSUZ_H01617, EUGRSUZ_H01614, EUGRSUZ_H04503, EUGRSUZ_H05138, EUGRSUZ_H05132, EUGRSUZ_H04963, EUGRSUZ_G00400, EUGRSUZ_G00401, EUGRSUZ_H05129, EUGRSUZ_G00404, EUGRSUZ_G02324, EUGRSUZ_G02104, EUGRSUZ_G03238, EUGRSUZ_F02175, EUGRSUZ_F02176, EUGRSUZ_F02667, EUGRSUZ_E00176, EUGRSUZ_E00408, EUGRSUZ_E00497, EUGRSUZ_E02496, EUGRSUZ_D00258, EUGRSUZ_D01301, EUGRSUZ_C00363, EUGRSUZ_C00720, EUGRSUZ_C00992, A0A059CP78, EUGRSUZ_C01704, EUGRSUZ_C02738, EUGRSUZ_C03406, EUGRSUZ_B00129, EUGRSUZ_B02805, EUGRSUZ_B02804, EUGRSUZ_B03727, A0A059DCL0, A0A059DD56, EUGRSUZ_A01754, EUGRSUZ_A01542, EUGRSUZ_A02797
Processing of Intronless Pre-mRNAs, and Telomere maintenance in response to DNA damage: EUGRSUZ_K00143, EUGRSUZ_K00275, EUGRSUZ_K00140, EUGRSUZ_K02240, EUGRSUZ_K02539, EUGRSUZ_K03335, EUGRSUZ_K03336, EUGRSUZ_K03334, EUGRSUZ_K03557, EUGRSUZ_J01305, EUGRSUZ_J01328, EUGRSUZ_J02933, EUGRSUZ_I01572, EUGRSUZ_I01917, EUGRSUZ_H04963, EUGRSUZ_G00400, EUGRSUZ_G00401, EUGRSUZ_G00404, EUGRSUZ_G03238, EUGRSUZ_F02175, EUGRSUZ_F02176, EUGRSUZ_F02667, EUGRSUZ_E00176, EUGRSUZ_E00408, EUGRSUZ_E00497, EUGRSUZ_E02496, EUGRSUZ_D01301, EUGRSUZ_C00363, EUGRSUZ_C00720, A0A059CP78, EUGRSUZ_C01704, EUGRSUZ_C02738, EUGRSUZ_C03406, EUGRSUZ_B00129, EUGRSUZ_B02805, EUGRSUZ_B02804, A0A059DCL0, A0A059DD56, EUGRSUZ_A01542, EUGRSUZ_A02797
Processing of Intronless Pre-mRNAs, and Ssu72-like protein: EUGRSUZ_K00143, EUGRSUZ_K00275, EUGRSUZ_K00140, EUGRSUZ_K02240, EUGRSUZ_K02539, EUGRSUZ_K03335, EUGRSUZ_K03336, EUGRSUZ_K03557, EUGRSUZ_J01305, EUGRSUZ_J01328, EUGRSUZ_J02933, EUGRSUZ_I01917, EUGRSUZ_G00400, EUGRSUZ_G00401, EUGRSUZ_G00404, EUGRSUZ_G03238, EUGRSUZ_F02175, EUGRSUZ_F02176, EUGRSUZ_F02667, EUGRSUZ_E00176, EUGRSUZ_E00408, EUGRSUZ_E00497, EUGRSUZ_E02496, EUGRSUZ_D01301, EUGRSUZ_C00363, EUGRSUZ_C00720, A0A059CP78, EUGRSUZ_C01704, EUGRSUZ_C03406, EUGRSUZ_B00129, EUGRSUZ_B02805, EUGRSUZ_B02804, A0A059DCL0, EUGRSUZ_A01542, EUGRSUZ_A02797
mRNA cleavage factor complex, and Protein suppressor of sable-like: EUGRSUZ_K00143, EUGRSUZ_K00275, EUGRSUZ_K02240, EUGRSUZ_K02539, EUGRSUZ_K03557, EUGRSUZ_J01305, EUGRSUZ_J02933, EUGRSUZ_I01917, EUGRSUZ_G00400, EUGRSUZ_G00401, EUGRSUZ_G00404, EUGRSUZ_G03238, EUGRSUZ_F02175, EUGRSUZ_F02176, EUGRSUZ_F02667, EUGRSUZ_E00176, EUGRSUZ_E00408, EUGRSUZ_E00497, EUGRSUZ_E02496, EUGRSUZ_D01301, EUGRSUZ_C00363, A0A059CP78, EUGRSUZ_C01704, EUGRSUZ_C03406, EUGRSUZ_B00129, EUGRSUZ_B02805, EUGRSUZ_B02804, EUGRSUZ_A01542, EUGRSUZ_A02797
mRNA cleavage factor complex, and Protein suppressor of sable-like: EUGRSUZ_K00143, EUGRSUZ_K00275, EUGRSUZ_K02240, EUGRSUZ_K02539, EUGRSUZ_K03557, EUGRSUZ_J02933, EUGRSUZ_I01917, EUGRSUZ_G00400, EUGRSUZ_G00401, EUGRSUZ_G00404, EUGRSUZ_G03238, EUGRSUZ_F02176, EUGRSUZ_F02667, EUGRSUZ_E00176, EUGRSUZ_E02496, EUGRSUZ_D01301, EUGRSUZ_C00363, A0A059CP78, EUGRSUZ_C01704, EUGRSUZ_C03406, EUGRSUZ_B02805, EUGRSUZ_A01542, EUGRSUZ_A02797
Processing of Intronless Pre-mRNAs: EUGRSUZ_K00143, EUGRSUZ_K00275, EUGRSUZ_K02240, EUGRSUZ_K02539, EUGRSUZ_K03557, EUGRSUZ_J02933, EUGRSUZ_I01917, EUGRSUZ_G00400, EUGRSUZ_G00401, EUGRSUZ_G00404, EUGRSUZ_G03238, EUGRSUZ_F02667, EUGRSUZ_E02496, EUGRSUZ_D01301, EUGRSUZ_C00363, EUGRSUZ_C01704, EUGRSUZ_A01542
Mixed, incl. mRNA 3-end processing by stem-loop binding and cleavage, and N6-methyladenosine-containing RNA binding: EUGRSUZ_K00143, EUGRSUZ_K00275, EUGRSUZ_G00401, EUGRSUZ_G03238, EUGRSUZ_E02496, EUGRSUZ_C00363
Mixed, incl. Pcf11, CID domain, and Antisense RNA metabolic process: EUGRSUZ_K02539, EUGRSUZ_K03557, EUGRSUZ_I01917, EUGRSUZ_F02667, EUGRSUZ_D01301, EUGRSUZ_C01704, EUGRSUZ_A01542
Integrator complex, and SOSS complex: EUGRSUZ_K02944, EUGRSUZ_I01567, EUGRSUZ_H01617, EUGRSUZ_H01614, EUGRSUZ_H04503, EUGRSUZ_H05138, EUGRSUZ_H05132, EUGRSUZ_H05129, EUGRSUZ_G02104, EUGRSUZ_B03727
Integrator complex, and Beta-Casp domain: EUGRSUZ_K02944, EUGRSUZ_I01567, EUGRSUZ_H05138, EUGRSUZ_G02104, EUGRSUZ_B03727
Mixed, incl. 5-3 exoribonuclease activity, and Threonine-tRNA ligase, class IIa, anticodon-binding domain: A0A059AK80, EUGRSUZ_I00350, EUGRSUZ_I01475, EUGRSUZ_H04389, EUGRSUZ_F01638, EUGRSUZ_F02956, EUGRSUZ_D02138, EUGRSUZ_A01064, EUGRSUZ_A01066, EUGRSUZ_A02162
5-3 exoribonuclease activity, and CID domain: A0A059AK80, EUGRSUZ_H04389, EUGRSUZ_F01638, EUGRSUZ_D02138, EUGRSUZ_A02162
Mixed, incl. Positive regulation of transcription elongation from RNA polymerase II promoter, and CID domain: EUGRSUZ_K02666, A0A059A786, A0A059A809, EUGRSUZ_J02539, EUGRSUZ_J02894, EUGRSUZ_H03769, EUGRSUZ_H04417, EUGRSUZ_E01129, EUGRSUZ_B00551, EUGRSUZ_B01728
Positive regulation of transcription elongation from RNA polymerase II promoter, and CID domain: A0A059A786, A0A059A809, EUGRSUZ_J02539, EUGRSUZ_H03769, EUGRSUZ_B00551
Nuclear Envelope Breakdown, and Ran binding domain: EUGRSUZ_L01522, EUGRSUZ_L00343, A0A059A2U6, EUGRSUZ_K02007, EUGRSUZ_K01999, EUGRSUZ_K02008, EUGRSUZ_K01689, A0A059A3T0, EUGRSUZ_K01765, EUGRSUZ_K02038, EUGRSUZ_K02338, EUGRSUZ_K02417, EUGRSUZ_K03321, EUGRSUZ_J00217, EUGRSUZ_J00210, EUGRSUZ_J00304, EUGRSUZ_J01894, EUGRSUZ_J02164, EUGRSUZ_J02528, EUGRSUZ_J02245, EUGRSUZ_J03099, EUGRSUZ_J02948, EUGRSUZ_J03097, A0A059AP15, A0A059AQ04, EUGRSUZ_I02689, EUGRSUZ_H01478, EUGRSUZ_H03559, EUGRSUZ_G00034, EUGRSUZ_G02106, EUGRSUZ_F02948, EUGRSUZ_F03418, EUGRSUZ_F03948, EUGRSUZ_F04480, EUGRSUZ_E01623, EUGRSUZ_D00857, EUGRSUZ_D01715, EUGRSUZ_D01927, EUGRSUZ_D02058, EUGRSUZ_D02526, EUGRSUZ_C00551, EUGRSUZ_C00596, GATC, EUGRSUZ_C01297, EUGRSUZ_C01785, EUGRSUZ_C04218, EUGRSUZ_C04170, EUGRSUZ_B02135, EUGRSUZ_B02236, A0A059D7P7, A0A059D875, EUGRSUZ_B03481
Nuclear Envelope Breakdown, and Ran binding domain: EUGRSUZ_L01522, EUGRSUZ_L00343, A0A059A2U6, EUGRSUZ_K02007, EUGRSUZ_K01999, EUGRSUZ_K02008, EUGRSUZ_K01689, A0A059A3T0, EUGRSUZ_K01765, EUGRSUZ_K02038, EUGRSUZ_K03321, EUGRSUZ_J00217, EUGRSUZ_J00210, EUGRSUZ_J00304, EUGRSUZ_J01894, EUGRSUZ_J02164, EUGRSUZ_J02528, EUGRSUZ_J02245, EUGRSUZ_J03099, EUGRSUZ_J02948, EUGRSUZ_J03097, A0A059AP15, A0A059AQ04, EUGRSUZ_I02689, EUGRSUZ_H01478, EUGRSUZ_H03559, EUGRSUZ_G00034, EUGRSUZ_G02106, EUGRSUZ_F02948, EUGRSUZ_F03418, EUGRSUZ_F03948, EUGRSUZ_F04480, EUGRSUZ_E01623, EUGRSUZ_D00857, EUGRSUZ_D01715, EUGRSUZ_D01927, EUGRSUZ_D02526, EUGRSUZ_C00551, EUGRSUZ_C00596, GATC, EUGRSUZ_C01297, EUGRSUZ_C01785, EUGRSUZ_C04218, EUGRSUZ_C04170, EUGRSUZ_B02135, EUGRSUZ_B02236, EUGRSUZ_B03481
Nuclear Envelope Breakdown, and Ran binding domain: EUGRSUZ_L00343, A0A059A2U6, EUGRSUZ_K02007, EUGRSUZ_K01999, EUGRSUZ_K02008, EUGRSUZ_K01689, A0A059A3T0, EUGRSUZ_K01765, EUGRSUZ_K02038, EUGRSUZ_J00217, EUGRSUZ_J00304, EUGRSUZ_J01894, EUGRSUZ_J02164, EUGRSUZ_J02528, EUGRSUZ_J02245, EUGRSUZ_J03099, EUGRSUZ_J02948, EUGRSUZ_J03097, A0A059AP15, A0A059AQ04, EUGRSUZ_I02689, EUGRSUZ_H01478, EUGRSUZ_H03559, EUGRSUZ_G00034, EUGRSUZ_G02106, EUGRSUZ_F02948, EUGRSUZ_F03418, EUGRSUZ_F03948, EUGRSUZ_F04480, EUGRSUZ_E01623, EUGRSUZ_D00857, EUGRSUZ_D01715, EUGRSUZ_D01927, EUGRSUZ_D02526, EUGRSUZ_C00551, EUGRSUZ_C00596, GATC, EUGRSUZ_C01297, EUGRSUZ_C04218, EUGRSUZ_C04170, EUGRSUZ_B02236, EUGRSUZ_B03481
Nuclear Envelope Breakdown: EUGRSUZ_L00343, A0A059A2U6, EUGRSUZ_K02007, EUGRSUZ_K01999, EUGRSUZ_K02008, EUGRSUZ_K01689, A0A059A3T0, EUGRSUZ_K02038, EUGRSUZ_J00217, EUGRSUZ_J00304, EUGRSUZ_J01894, EUGRSUZ_J02164, EUGRSUZ_J02528, EUGRSUZ_J02245, EUGRSUZ_J03099, EUGRSUZ_J02948, EUGRSUZ_J03097, A0A059AP15, A0A059AQ04, EUGRSUZ_G00034, EUGRSUZ_G02106, EUGRSUZ_F03418, EUGRSUZ_F03948, EUGRSUZ_F04480, EUGRSUZ_D00857, EUGRSUZ_D01715, EUGRSUZ_D01927, EUGRSUZ_D02526, EUGRSUZ_C00551, EUGRSUZ_C00596, GATC, EUGRSUZ_C04218, EUGRSUZ_B03481
